Organism: Onchocerca ochengi. Proteins placed by automatic annotation (unreviewed entries).

Member: tRNA (guanine(46)-N(7))-methyltransferase (EC 2.1.1.33). Genes: NOO_LOCUS2491 (A0A182E3D6)
  guanosine(46) in tRNA + S-adenosyl-L-methionine = N(7)-methylguanosine(46) in tRNA + S-adenosyl-L-homocysteine [RHEA:42708]
Other members. Genes: NOO_LOCUS7929 (A0A182EIJ9)

Pathway: N(7)-methylguanine-tRNA biosynthesis (trna modification) in Onchocerca ochengi.
